Organism: Punica granatum
Source: MapMan bin assignment (PLAZA 5.0)

DCL1-HYL1 biogenesis complex (4):
PGR031G1443, PGR119G2033, PGR044G2008, PGR031G2788

Association factor (1):
PGR042G3618

Recruitment factor (3):
PGR031G0006, PGR142G0677, PGR004G2557

HYL1-interacting scaffold factor (1):
PGR102G0505

Nuclear export factor (1):
PGR004G0471

Nuclease (1):
PGR004G0567

Recruiting factor (3):
PGR044G1287, PGR044G1354, PGR142G3517

AGO1-regulatory protein (3):
PGR092G0001, PGR119G0608, PGR142G3372

Uridylation and cytidylation (2):
PGR031G2766, PGR142G0412

MapMan bin: RNA processing > mRNA silencing > miRNA pathway
Identifier: 16.9.2
Parent bin: RNA processing > mRNA silencing
Child terms with annotated genes: RNA processing > mRNA silencing > miRNA pathway > DCL1-HYL1 miRNA biogenesis complex (4); RNA processing > mRNA silencing > miRNA pathway > pri-miRNA-DCL1 association factor (DAWDLE) (1); RNA processing > mRNA silencing > miRNA pathway > pri-miRNA recruitment factor (STV1) (3); RNA processing > mRNA silencing > miRNA pathway > HYL1-interacting scaffold factor (CARP9) (1); RNA processing > mRNA silencing > miRNA pathway > miRNA nuclear export factor (HASTY) (1); RNA processing > mRNA silencing > miRNA pathway > miRNA nuclease (SDN1) (1); RNA processing > mRNA silencing > miRNA pathway > miRNA recruiting factor (AGO1/AGO10) (3); RNA processing > mRNA silencing > miRNA pathway > AGO1-regulatory protein (SQN) (3); RNA processing > mRNA silencing > miRNA pathway > miRNA uridylation and cytidylation (2)
